Protein homeostasis > autophagy > phagophore expansion
Trochodendron aralioides, MapMan bin assignment (PLAZA 5.0)

Identifier: 19.3.3
Parent bin: Protein homeostasis > autophagy
Child terms with annotated genes: Protein homeostasis > autophagy > phagophore expansion > ATG8-binding cargo receptor activities (20); Protein homeostasis > autophagy > phagophore expansion > ATG8/12-activating E1 protein (ATG7) (1); Protein homeostasis > autophagy > phagophore expansion > ATG12-ATG5-ATG16 conjugation system (7); Protein homeostasis > autophagy > phagophore expansion > ATG8-phosphatidylethanolamine conjugation system (11); Protein homeostasis > autophagy > phagophore expansion > membrane shuttling (19)

Protein homeostasis > autophagy > phagophore expansion > ATG8-binding cargo receptor activities (20):
- TAR371G0612
- TAR374G0464
- TAR374G0678
- TAR374G0885
- TAR374G1741
- TAR375G0217
- TAR375G1105
- TAR622G0274
- TAR622G1022
- TAR624G1329
- TAR626G0367
- TAR626G0818
- TAR627G0246
- TAR629G0508
- TAR629G1766
- TAR629G2655
- TAR629G3070
- TAR629G3349
- TAR636G0324
- TAR636G2592

Protein homeostasis > autophagy > phagophore expansion > ATG8/12-activating E1 protein (ATG7) (1):
TAR627G0247

Protein homeostasis > autophagy > phagophore expansion > ATG12-ATG5-ATG16 conjugation system (7):
TAR636G2213 TAR629G1181 TAR629G0059 TAR362G0557 TAR362G1246 TAR371G0383 TAR629G1722

Protein homeostasis > autophagy > phagophore expansion > ATG8-phosphatidylethanolamine conjugation system (11):
TAR365G0341, TAR365G0781, TAR365G0920, TAR374G0125, TAR374G1483, TAR375G0485, TAR624G1102, TAR626G0371, TAR627G0344, TAR629G2679, TAR633G1686

Protein homeostasis > autophagy > phagophore expansion > membrane shuttling (19):
- TAR365G1201
- TAR624G0744
- TAR636G1465
- TAR362G0210
- TAR633G2597
- TAR625G0323
- TAR626G1457
- TAR636G2932
- TAR365G0325
- TAR633G0295
- TAR362G1014
- TAR369G0806
- TAR362G0234
- TAR633G0700
- TAR633G2499
- TAR376G0189
- TAR567G0002
- TAR628G0752
- TAR365G0944
